Vitamins and Cofactor Biosynthesis in Martelella endophytica YC6887
Subsystem of EMBL GEMs Martelella endophytica YC6887, a genome-scale metabolic model of Martelella endophytica YC6887. It holds 4 reactions and 4 genes.
The model file names no subsystems; reactions are grouped by the subsystem or pathway that their identifiers have in BiGG, VMH, KEGG or MetaCyc, so a group may be only a fragment of its pathway.

- CoA + H2O -> 2 H+ + Pantetheine 4'-phosphate + Adenosine 3',5'-bisphosphate in the cytosol. Acyl Carrier Protein Synthase (EC 3.6.1.-), encoded by WP_045681064.1.
- D-4'-Phosphopantothenate + CTP + L-Cysteine -> N-((R)-4-Phosphopantothenoyl)-L-cysteine + CDP + H+ + Phosphate in the cytosol. Phosphopantothenate-cysteine ligase (EC 6.3.2.5), encoded by WP_045679755.1.
- 2 S-Adenosyl-L-methionine + Coproporphyrinogen III + 2 NADPH + 2 Ferredoxin (oxidized form 4:2) -> 2 CO2 + 2 5'-Deoxyadenosine + 2 H+ + 2 L-Methionine + 2 NADP+ + Protoporphyrinogen IX + 2 Ferredoxin (reduced form 4:2) in the cytosol. Oxygen Independent coproporphyrinogen-III oxidase, encoded by WP_045683722.1.
- 2-C-methyl-D-erythritol 2,4-cyclodiphosphate + H+ + Ferredoxin (reduced form 4:2) -> 1-hydroxy-2-methyl-2-(E)-butenyl 4-diphosphate + H2O + Ferredoxin (oxidized form 4:2) in the cytosol. 2C-methyl-D-erythritol 2,4 cyclodiphosphate dehydratase, encoded by WP_045679766.1.